Vesicle trafficking > ER export trafficking > Coat protein II (COPII) coatomer machinery > coat protein complex > Sec23/24 cargo adaptor subcomplex > component Sec24
Vanilla planifolia, MapMan bin assignment (PLAZA 5.0)

Identifier: 22.1.1.1.3.2
Parent bin: Vesicle trafficking > ER export trafficking > Coat protein II (COPII) coatomer machinery > coat protein complex > Sec23/24 cargo adaptor subcomplex

Genes assigned to this bin (3):
- HPP92_015341
- HPP92_018182
- HPP92_020222
